Purine ribonucleoside monophosphate biosynthesis

Organism: Drosophila melanogaster
Source: Reactome R-DME-73817; GO: purine ribonucleoside monophosphate biosynthetic process (GO:0009168)

Inferred computationally, by protein orthology, from the curated human pathway; names of forms and residue numbers follow that pathway's proteins.

Parent pathway: Nucleotide biosynthesis

PMID: 1574589

Steps, following the curated links (steps without a link are placed after those that make their inputs):

Step 1. Dissociation of phosphoribosyl pyrophosphate amidotransferase tetramer
Reaction: PPAT tetramer → 2 PPAT dimer
Takes place in: cytosol
Activated by: PRPP
Where:
  PPAT tetramer = complex of 2 PPAT dimer
  PPAT dimer = complex of 2 PPAT (Prat), S, Fe2+
  S = polysulfur
  PRPP = 5-O-phosphonato-alpha-D-ribofuranosyl diphosphate(5-)
PMID: 4348202, 4726295
Leads to: step 2

Step 2. PRPP + H2O + L-Glutamine => 5-Phosphoribosylamine + L-Glutamate + PPi
Reaction: PRPP + H2O + L-Gln → PRA + L-Glu + PPi
Takes place in: cytosol
Enzyme or catalyst: PPAT dimer, amidophosphoribosyltransferase activity (EC 2.4.2.14)
Where:
  L-Gln = L-glutamine zwitterion
  PRA = 5-phospho-beta-D-ribosylaminium(1-)
  L-Glu = L-glutamate(1-)
PMID: 4348202, 8380692, 4726295, 762062, 18388293
Leads to: step 3
Leads on, in another pathway, to: PPA1 hydrolyzes pyrophosphate to orthophosphate (in Pyrophosphate hydrolysis)

Step 3. 5-Phosphoribosylamine + Glycine + ATP => GAR + ADP + Pi
Reaction: PRA + ATP + L-glycine → GAR + ADP + Pi + H+
Takes place in: cytosol
Enzyme or catalyst: GART, phosphoribosylamine-glycine ligase activity (EC 6.3.4.13)
Where:
  L-glycine = glycine zwitterion
  GAR = N(1)-(5-phospho-beta-D-ribosyl)glycinamide(1-)
PMID: 2147474, 11381136, 18388293
Leads to: step 4

Step 4. GAR + 10-Formyl-THF => FGAR + THF
Reaction: 10-formyl-THF + GAR → N-Formyl-GAR + THF + H+
Takes place in: cytosol
Enzyme or catalyst: GART, phosphoribosylglycinamide formyltransferase activity (EC 2.1.2.2)
Where:
  10-formyl-THF = (6R)-10-formyltetrahydrofolate(2-)
  N-Formyl-GAR = N(2)-formyl-N(1)-(5-phospho-beta-D-ribosyl)glycinamide(2-)
  THF = (6S)-5,6,7,8-tetrahydrofolate(2-)
PMID: 12450384, 2147474, 11381136, 18388293
Leads to: step 5

Step 5. FGAR + L-Glutamine + ATP + H2O => FGAM + L-Glutamate + ADP + Pi
Reaction: ATP + H2O + N-Formyl-GAR + L-Gln → L-Glu + FGAM + ADP + Pi + H+
Takes place in: cytosol
Enzyme or catalyst: PFAS, phosphoribosylformylglycinamidine synthase activity (EC 6.3.5.3)
Where:
  FGAM = 2-formamido-N(1)-(5-O-phosphonato-beta-D-ribosyl)acetamidine
PMID: 8110788, 18388293
Leads to: step 6

Step 6. FGAM + ATP => AIR + ADP + Pi
Reaction: ATP + FGAM → AIR + ADP + Pi + H+
Takes place in: cytosol
Enzyme or catalyst: GART, phosphoribosylformylglycinamidine cyclo-ligase activity (EC 6.3.3.1)
Where:
  AIR = 5-amino-1-(5-phosphonato-beta-D-ribosyl)imidazol-3-ium
PMID: 2147474, 11381136, 18388293
Leads to: step 7

Step 7. AIR + CO2 => CAIR
Reaction: AIR + CO2 → H+ + CAIR
Takes place in: cytosol
Enzyme or catalyst: PAICS octamer, phosphoribosylaminoimidazole carboxylase activity (EC 4.1.1.21)
Where:
  CAIR = 5-amino-1-(5-phosphonato-D-ribosyl)imidazolium-4-carboxylate(2-)
  PAICS octamer = complex of 8 PAICS
PMID: 17224163, 2183217, 18388293
Leads to: step 8

Step 8. CAIR + Aspartate + ATP => SAICAR + ADP + Pi
Reaction: ATP + L-Asp + CAIR → SAICAR + ADP + Pi + 2 H+
Takes place in: cytosol
Enzyme or catalyst: PAICS octamer, phosphoribosylaminoimidazolesuccinocarboxamide synthase activity (EC 6.3.2.6)
Where:
  L-Asp = L-aspartate(1-)
PMID: 17224163, 2183217, 18388293
Leads to: step 9

Step 9. SAICAR => AICAR + Fumarate
Reaction: SAICAR → AICAR + FUMA
Takes place in: cytosol
Enzyme or catalyst: ADSL tetramer, (S)-2-(5-amino-1-(5-phospho-D-ribosyl)imidazole-4-carboxamido) succinate lyase (fumarate-forming) activity (EC 4.3.2.2)
Where:
  AICAR = 5-amino-1-(5-phospho-D-ribosyl)imidazole-4-carboxamide(2-)
  FUMA = fumarate(2-)
  ADSL tetramer = complex of 4 ADSL
PMID: 8366112, 10958654, 18388293
Leads to: step 10

Step 10. AICAR + 10-Formyl-THF => FAICAR + THF
Reaction: 10-formyl-THF + AICAR → FAICAR + THF
Takes place in: cytosol
Enzyme or catalyst: ATIC dimer, phosphoribosylaminoimidazolecarboxamide formyltransferase activity (EC 2.1.2.3)
Where:
  FAICAR = 5-formamido-1-(5-phospho-D-ribosyl)imidazole-4-carboxamide(2-)
  ATIC dimer = complex of 2 ATIC (CG11089)
PMID: 8567683, 11096114, 18388293
Leads to: step 11

Step 11. FAICAR => IMP + H2O
Reaction: FAICAR → H2O + IMP
Takes place in: cytosol
Enzyme or catalyst: ATIC dimer, IMP cyclohydrolase activity (EC 3.5.4.10)
PMID: 8567683, 11096114, 18388293
Leads to: step 14, step 12, step 16
Leads on, in another pathway, to: IMP + H2O => inosine + phosphate (in Purine catabolism)

Step 12. IMP + L-Aspartate + GTP => Adenylosuccinate + GDP + Pi [ADSS]
Reaction: GTP + L-Asp + IMP → GDP + Pi + 2 H+ + ADS
Takes place in: cytosol
Enzyme or catalyst: ADSS, ADSSL1 dimers, adenylosuccinate synthase activity (EC 6.3.4.4)
Negative regulators: F1,6PP | GMP | GDP | ADS
Where:
  ADS = N(6)-(1,2-dicarboxylatoethyl)-AMP(4-)
  ADSS, ADSSL1 dimers = any of adenylosuccinate synthetase like 1 holoenzyme dimer, adenylosuccinate synthetase holoenzyme dimer
  adenylosuccinate synthetase like 1 holoenzyme dimer = complex of 2 adenylosuccinate synthetase like 1 holoenzyme
  adenylosuccinate synthetase like 1 holoenzyme = complex of ADSSL1, Mg2+
  adenylosuccinate synthetase holoenzyme dimer = complex of 2 adenylosuccinate synthetase holoenzyme
  adenylosuccinate synthetase holoenzyme = complex of Mg2+, ADSS
  F1,6PP = beta-D-fructofuranose 1,6-bisphosphate(4-)
  GMP = guanosine 5'-monophosphate(2-)
PMID: 1592113, 15786719
Leads to: step 13

Step 13. Adenylosuccinate => AMP + Fumarate
Reaction: ADS → FUMA + AMP
Takes place in: cytosol
Enzyme or catalyst: ADSL tetramer, (S)-2-(5-amino-1-(5-phospho-D-ribosyl)imidazole-4-carboxamido) succinate lyase (fumarate-forming) activity (EC 4.3.2.2)
PMID: 8366112, 10958654
Leads to: step 16
Leads on, in another pathway, to: AMP + H2O => IMP + NH4+ (AMPD) (in Purine salvage); AMP + ATP => 2 ADP (in Interconversion of nucleotide di- and triphosphates)

Step 14. IMP + NAD(+) + H2O => XMP + NADH + H(+)
Reaction: NAD + H2O + IMP → NADH + XMP + H+
Takes place in: cytosol
Enzyme or catalyst: IMPDH1 tetramer, IMP dehydrogenase activity (EC 1.1.1.205)
Negative regulators: XMP | IMPDH tetramers:IMPDH inhibitors
Where:
  XMP = 5'-xanthylate(2-)
  IMPDH1 tetramer = complex of 4 IMPDH1 (ras)
  IMPDH tetramers:IMPDH inhibitors = complex of IMPDH1 tetramer, IMPDH inhibitors
  IMPDH inhibitors = any of ERL-080, thioguanine, RBV
  ERL-080 = mycophenolic acid [Guide to Pharmacology:6832]
  thioguanine = thioguanine [Guide to Pharmacology:6845]
  RBV = ribavirin [Guide to Pharmacology:6842]
PMID: 7903306
Leads to: step 15

Step 15. XMP + L-Glutamine + ATP + H2O => GMP + L-Glutamate + AMP + pyrophosphate
Reaction: ATP + H2O + L-Gln + XMP → L-Glu + AMP + 2 H+ + GMP + PPi
Takes place in: cytosol
Enzyme or catalyst: GMPS (bur), GMP synthase (glutamine-hydrolyzing) activity (EC 6.3.5.2)
PMID: 8089153, 7706277
Leads to: step 16
Leads on, in another pathway, to: PPA1 hydrolyzes pyrophosphate to orthophosphate (in Pyrophosphate hydrolysis); IMP + H2O => inosine + phosphate (in Purine catabolism); GMP + ATP => GDP + ADP (in Interconversion of nucleotide di- and triphosphates)

Step 16. Formation of phosphoribosyl pyrophosphate amidotransferase tetramer
Reaction: 2 PPAT dimer → PPAT tetramer
Takes place in: cytosol
Activated by: AMP | IMP | GMP
PMID: 4348202, 4726295

Step 17. IMPDH tetramers bind IMPDH inhibitors
Reaction: IMPDH1 tetramer + IMPDH inhibitors → IMPDH tetramers:IMPDH inhibitors
Takes place in: cytosol
PMID: 1967654, 14529546, 21960835, 18609073, 21320556

Genes (9): Adsl, Adss, CG11089, Gart, Paics, Pfas, Prat, bur, ras